A KEGG organism pathway
Organism: Mandrillus leucophaeus (drill) (Eukaryotes > Animals > Mammals > Primates)
Derived from the reference map by orthology, which does not show that the pathway is active here.

## Interactions and regulation (reference wiring, genes placed by orthology)
  STK11 activates PRKAA2/PRKAA1.
  PRKAA2/PRKAA1 activates the complex of TSC2 + TSC1.
  The complex of TSC2 + TSC1 inhibits RHEB.
  RHEB activates the complex of RPTOR + MTOR + MLST8.
  AMP activates PRKAA2/PRKAA1.
  DDIT4 indirectly activates the complex of TSC2 + TSC1.
  MTOR activates RPS6KB1/RPS6KB2 by phosphorylation.
  RPS6KB1/RPS6KB2 activates EIF4B/105541827 [EIF4B] and RPS6 by phosphorylation.
  EGF group (EGF, TGFA, EREG, AREG, FGF1, FGF2, FGF6, FGF20, FGF10, FGF5, FGF7, FGF9, FGF16, FGF8, FGF4, FGF3, FGF17, FGF18, FGF21, FGF23, NGF, BDNF, NTF3, NTF4, INS, IGF1, IGF2, PDGFA, PDGFB, PDGFC, PDGFD, CSF1, KITLG, FLT3LG, VEGFA, VEGFB, PGF, VEGFC, VEGFD, HGF, ANGPT1, ANGPT2, ANGPT4, EFNA4, EFNA3, EFNA1, GDNF, NRTN, PSPN, 105528796 [EFNA]) activates EGFR group (EGFR, ERBB2, ERBB3, ERBB4, FGFR2, FGFR3, FGFR4, NGFR, NTRK1, NTRK2, INSR, IGF1R, PDGFRA, PDGFRB, CSF1R, KIT, FLT3, FLT1, FLT4, KDR, MET, TEK, EPHA2, RET, 105548990 [FGFR1]).
  EGFR group activates GRB2 and IRS1.
  GRB2 activates SOS1/SOS2.
  SOS1/SOS2 activates HRAS/KRAS/NRAS.
  HRAS/KRAS/NRAS activates RAF1 and PIK3CA group (PIK3CA, PIK3CB, PIK3CD, PIK3R2, PIK3R1, PIK3R3).
  RAF1 activates MAP2K1/MAP2K2 by phosphorylation.
  MAP2K1/MAP2K2 activates MAPK3/MAPK1 by phosphorylation.
  PIK3CA group activates Phosphatidylinositol-3,4,5-trisphosphate.
  Phosphatidylinositol-3,4,5-trisphosphate activates PDPK1 and AKT3/AKT1/AKT2.
  PDPK1 activates RPS6KB1/RPS6KB2, PRKCA, PKN1/PKN2/PKN3, SGK1/SGK2/105536987 [SGK3] and AKT3/AKT1/AKT2 by phosphorylation.
  AKT3/AKT1/AKT2 activates NOS3, CREB1 group (CREB1, ATF2, ATF4, CREB3, CREB3L4, CREB3L1, CREB3L3, CREB3L2, CREB5, ATF6B), IKBKG/CHUK/IKBKB and MDM2 by phosphorylation.
  AKT3/AKT1/AKT2 inhibits RAF1, GSK3B, CDKN1A, CDKN1B, FOXO3, BAD, CASP9, the complex of TSC2 + TSC1 and NR4A1 by phosphorylation.
  AKT3/AKT1/AKT2 is linked to BRCA1 (relation type not given).
  GSK3B inhibits GYS2/GYS1, MYC and CCND1 by phosphorylation.
  CDKN1B inhibits the complex of CDK2/CDK4/CDK6 + CCND1 group (CCND1, CCND2, CCND3, CCNE2, CCNE1).
  CDKN1A inhibits the complex of CDK2/CDK4/CDK6 + CCND1 group.
  BAD inhibits BCL2L1 and BCL2.
  FOXO3 induces expression of CDKN1B, RBL2, PCK2/PCK1, G6PC2/G6PC1/G6PC3, FASLG and BCL2L11.
  NR4A1 inhibits RXRA and BCL2.
  IKBKG/CHUK/IKBKB indirectly activates NFKB1/RELA.
  NFKB1/RELA induces expression of BCL2L1 and MYB.
  CREB1 group induces expression of BCL2 and MCL1.
  MDM2 inhibits TP53.
  IRS1 activates PIK3CA group.
  TLR2/TLR4 activates RAC1/105546567 [RAC1].
  RAC1/105546567 [RAC1] activates PIK3CA group.
  PPP2CA group (PPP2CA, PPP2CB, PPP2R1A, PPP2R1B, PPP2R2D, PPP2R2B, PPP2R2A, PPP2R2C, PPP2R3A, PPP2R3C, PPP2R5C, PPP2R5A, PPP2R5B, PPP2R5D, PPP2R5E, 105551588 [PPP2R5]) inhibits AKT3/AKT1/AKT2 by dephosphorylation.
  PRL group (PRL, OSM, IL2, IL3, IL6, IL4, IL7, IFNA8, IFNA2, IFNA6, IFNB1, EPO, CSF3, 105551725 [GH], 105551727 [GH], 105551728 [GH], 105551730 [GH], 105551752 [GH], 105533798 [IFNA], 105537892 [IFNA], 105537894 [IFNA]) activates the complex of GHR group (GHR, PRLR, OSMR, IL2RA, IL2RB, IL2RG, IL3RA, IL6R, IL4R, IL7R, IFNAR1, IFNAR2, CSF3R, 105546382 [IFNAR1], 105533027 [EPOR], 105550189 [EPOR]) + JAK1/JAK2/JAK3.
  105532929 [IGH] group (105532929 [IGH], 105532934 [IGH], 105535254 [IGH], 105535256 [IGH], 105548664 [IGH], 105536925 [IGH], 105537275 [IGH], 105537413 [IGH], 105538227 [IGH]) binds SYK.
  SYK activates CD19 by phosphorylation.
  The complex of CD19 + PIK3AP1 activates PIK3CA group.
  JAK1/JAK2/JAK3 activates PIK3CA group.
  THEM4 inhibits AKT3/AKT1/AKT2.
  VWF group (VWF, THBS1, THBS2, COMP, THBS4, THBS3, LAMC1, LAMB1, LAMA2, LAMA1, FN1, COL1A1, COL1A2, COL2A1, COL4A1, COL4A2, COL4A6, COL4A5, COL4A3, COL4A4, COL6A2, COL6A1, COL6A3, COL6A5, COL6A6, COL9A1, COL9A3, COL9A2, LAMA3, LAMA5, LAMA4, LAMB2, LAMB3, LAMB4, LAMC2, LAMC3, CHAD, RELN, SPP1, VTN, TNXB, TNC, TNN, TNR, IBSP, 105538157 [COL6A]) activates the complex of ITGA2B group (ITGA2B, ITGA1, ITGA2, ITGA3, ITGA4, ITGA5, ITGA6, ITGAV, ITGA7, ITGA8, ITGA9, ITGA10, ITGA11) + ITGB1 group (ITGB1, ITGB3, ITGB4, ITGB5, ITGB6, ITGB7, ITGB8) + PTK2.
  PTK2 activates PIK3CA group.
  MAGI1/MAGI2 activates PTEN.
  PTEN inhibits Phosphatidylinositol-3,4,5-trisphosphate by dephosphorylation.
  The complex of HSP90AA1/HSP90AB1/HSP90B1 + CDC37 activates AKT3/AKT1/AKT2.
  CRTC2 activates AKT3/AKT1/AKT2 by phosphorylation.
  PHLPP2 inhibits AKT3/AKT1/AKT2 by dephosphorylation.
  TCL1A/TCL1B/MTCP1 activates AKT3/AKT1/AKT2.
  YWHAB group (YWHAB, YWHAZ, YWHAQ, YWHAE, YWHAH, YWHAG, 105553393 [YWHAB_Q_Z]) inhibits FOXO3 and BAD.
  The complex of GNB1 group (GNB1, GNB2, GNB3, GNB4, GNB5, GNG2, GNG3, GNG12, GNGT1, GNGT2, 105550079 [GNG12]) + F2R group (F2R, CHRM1, CHRM2, LPAR1, LPAR2, LPAR3, LPAR4, LPAR5, LPAR6) activates PIK3CG/PIK3R6/PIK3R5.
  PIK3CG/PIK3R6/PIK3R5 activates Phosphatidylinositol-3,4,5-trisphosphate.

## Genes
  EGF (105532399): pro-epidermal growth factor isoform X1 [K04357]
  TGFA (105529939): protransforming growth factor alpha isoform X1 [K08774]
  EREG (105529095): proepiregulin [K09784]
  AREG (105529096): amphiregulin [K09782]
  FGF1 (105549556): LOW QUALITY PROTEIN: fibroblast growth factor 1 [K18496]
  FGF2 (105538400): fibroblast growth factor 2 [K18497]
  FGF6 (105551128): fibroblast growth factor 6 [K04358]
  FGF20 (105539362): fibroblast growth factor 20 [K04358]
  FGF10 (105534158): fibroblast growth factor 10 [K04358]
  FGF5 (105529146): fibroblast growth factor 5 isoform X1 [K04358]
  FGF7 (105529994): fibroblast growth factor 7 isoform X1 [K04358]
  FGF9 (105537058): fibroblast growth factor 9 [K04358]
  FGF16 (105530786): fibroblast growth factor 16 [K04358]
  FGF8 (105537775): fibroblast growth factor 8 [K04358]
  FGF4 (105544529): fibroblast growth factor 4 [K04358]
  FGF3 (105544530): fibroblast growth factor 3 [K04358]
  FGF17 (105531001): fibroblast growth factor 17 isoform X1 [K04358]
  FGF18 (105544989): fibroblast growth factor 18 [K04358]
  FGF21 (105539207): fibroblast growth factor 21 [K22429]
  FGF23 (105551129): fibroblast growth factor 23 [K22428]
  NGF (105554362): beta-nerve growth factor [K02582]
  BDNF (105528120): brain-derived neurotrophic factor isoform X1 [K04355]
  NTF3 (105551116): neurotrophin-3 isoform X1 [K04356]
  NTF4 (105539162): neurotrophin-4 [K12457]
  INS (105545324): insulin isoform X1 [K04526]
  IGF1 (105530906): insulin-like growth factor I isoform X1 [K05459]
  IGF2 (105545322): insulin-like growth factor II isoform X1 [K13769]
  PDGFA (105537884): platelet-derived growth factor subunit A [K04359]
  PDGFB (105538858): platelet-derived growth factor subunit B [K17386]
  PDGFC (105532330): platelet-derived growth factor C [K05450]
  PDGFD (105542755): platelet-derived growth factor D [K05450]
  CSF1 (105531934): macrophage colony-stimulating factor 1 [K05453]
  KITLG (105545859): kit ligand isoform X1 [K05461]
  FLT3LG (105539145): fms-related tyrosine kinase 3 ligand isoform X1 [K05454]
  VEGFA (105544346): vascular endothelial growth factor A isoform X1 [K05448]
  VEGFB (105549166): vascular endothelial growth factor B [K16858]
  PGF (105540798): placenta growth factor isoform X1 [K16859]
  VEGFC (105543587): vascular endothelial growth factor C [K05449]
  VEGFD (105550584): vascular endothelial growth factor D [K05449]
  HGF (105543916): hepatocyte growth factor isoform X1 [K05460]
  ANGPT1 (105549563): angiopoietin-1 isoform X1 [K05465]
  ANGPT2 (105550706): angiopoietin-2 isoform X1 [K05466]
  ANGPT4 (105539533): angiopoietin-4 isoform X1 [K05467]
  105528796: ephrin-A5-like [K05462]
  EFNA4 (105544832): LOW QUALITY PROTEIN: ephrin-A4 [K05462]
  EFNA3 (105544836): ephrin-A3 isoform X1 [K05462]
  EFNA1 (105544838): ephrin-A1 isoform X1 [K05462]
  GDNF (105528968): glial cell line-derived neurotrophic factor isoform X1 [K05452]
  NRTN (105530116): neurturin [K25414]
  PSPN (105530067): persephin [K25416]
  EGFR (105529594): epidermal growth factor receptor [K04361; EC 2.7.10.1]
  ERBB2 (105553066): receptor tyrosine-protein kinase erbB-2 [K05083; EC 2.7.10.1]
  ERBB3 (105531953): receptor tyrosine-protein kinase erbB-3 [K05084; EC 2.7.10.1]
  ERBB4 (105543943): receptor tyrosine-protein kinase erbB-4 [K05085; EC 2.7.10.1]
  105548990: fibroblast growth factor receptor 1 [K04362; EC 2.7.10.1]
  FGFR2 (105554550): fibroblast growth factor receptor 2 isoform X1 [K05093; EC 2.7.10.1]
  FGFR3 (105532657): fibroblast growth factor receptor 3 isoform X1 [K05094; EC 2.7.10.1]
  FGFR4 (105546717): fibroblast growth factor receptor 4 [K05095; EC 2.7.10.1]
  NGFR (105553281): tumor necrosis factor receptor superfamily member 16 isoform X1 [K02583]
  NTRK1 (105548667): high affinity nerve growth factor receptor isoform X1 [K03176; EC 2.7.10.1]
  NTRK2 (105541629): BDNF/NT-3 growth factors receptor isoform X1 [K04360; EC 2.7.10.1]
  INSR (105541159): insulin receptor [K04527; EC 2.7.10.1]
  IGF1R (105531828): insulin-like growth factor 1 receptor [K05087; EC 2.7.10.1]
  PDGFRA (105529382): platelet-derived growth factor receptor alpha isoform X1 [K04363; EC 2.7.10.1]
  PDGFRB (105543434): platelet-derived growth factor receptor beta isoform X1 [K05089; EC 2.7.10.1]
  CSF1R (105543435): macrophage colony-stimulating factor 1 receptor [K05090; EC 2.7.10.1]
  KIT (105548468): mast/stem cell growth factor receptor Kit isoform X1 [K05091; EC 2.7.10.1]
  FLT3 (105553811): receptor-type tyrosine-protein kinase FLT3 [K05092; EC 2.7.10.1]
  FLT1 (105553816): vascular endothelial growth factor receptor 1 [K05096; EC 2.7.10.1]
  FLT4 (105537301): vascular endothelial growth factor receptor 3 [K05097; EC 2.7.10.1]
  KDR (105548470): vascular endothelial growth factor receptor 2 [K05098; EC 2.7.10.1]
  MET (105553697): hepatocyte growth factor receptor [K05099; EC 2.7.10.1]
  TEK (105549728): angiopoietin-1 receptor isoform X1 [K05121; EC 2.7.10.1]
  EPHA2 (105549416): ephrin type-A receptor 2 [K05103; EC 2.7.10.1]
  RET (105534464): proto-oncogene tyrosine-protein kinase receptor Ret [K05126; EC 2.7.10.1]
  GRB2 (105538707): growth factor receptor-bound protein 2 isoform X1 [K04364]
  SOS1 (105551898): son of sevenless homolog 1 [K03099]
  SOS2 (105553627): son of sevenless homolog 2 [K03099]
  HRAS (105549333): GTPase HRas isoform X1 [K02833]
  KRAS (105550009): GTPase KRas [K07827]
  NRAS (105554356): GTPase NRas isoform X1 [K07828]
  RAF1 (105542175): RAF proto-oncogene serine/threonine-protein kinase isoform X1 [K04366; EC 2.7.11.1]
  MAP2K1 (105530797): dual specificity mitogen-activated protein kinase kinase 1 [K04368; EC 2.7.12.2]
  MAP2K2 (105530027): dual specificity mitogen-activated protein kinase kinase 2 [K04369; EC 2.7.12.2]
  MAPK3 (105541405): mitogen-activated protein kinase 3 isoform X1 [K04371; EC 2.7.11.24]
  MAPK1 (105544764): mitogen-activated protein kinase 1 [K04371; EC 2.7.11.24]
  IRS1 (105543176): insulin receptor substrate 1 [K16172]
  TLR2 (105531455): toll-like receptor 2 [K10159]
  TLR4 (105534560): toll-like receptor 4 isoform X1 [K10160]
  RAC1 (105551438): ras-related C3 botulinum toxin substrate 1 [K04392]
  105546567: ras-related protein Rac1-like [K04392]
  105532929: putative V-set and immunoglobulin domain-containing-like protein IGHV4OR15-8 [K06856]
  105532934: uncharacterized protein LOC105532934 [K06856]
  105535254: putative V-set and immunoglobulin domain-containing-like protein IGHV4OR15-8 [K06856]
  105535256: LOW QUALITY PROTEIN: uncharacterized protein LOC105535256 [K06856]
  105548664: putative V-set and immunoglobulin domain-containing-like protein IGHV4OR15-8 [K06856]
  105536925: putative V-set and immunoglobulin domain-containing-like protein IGHV4OR15-8 [K06856]
  105537275: putative V-set and immunoglobulin domain-containing-like protein IGHV4OR15-8 [K06856]
  105537413: uncharacterized protein LOC105537413 [K06856]
  105538227: putative V-set and immunoglobulin domain-containing-like protein IGHV4OR15-8 [K06856]
  SYK (105547549): tyrosine-protein kinase SYK [K05855; EC 2.7.10.2]
  CD19 (105541382): B-lymphocyte antigen CD19 isoform X1 [K06465]
  PIK3AP1 (105554027): phosphoinositide 3-kinase adapter protein 1 isoform X1 [K12230]
  105551725: somatotropin isoform X1 [K05438]
  105551727: somatotropin-like isoform X1 [K05438]
  105551728: somatotropin-like [K05438]
  105551730: somatotropin-like isoform X1 [K05438]
  105551752: somatotropin-like [K05438]
  PRL (105552490): prolactin [K05439]
  OSM (105538992): oncostatin-M isoform X1 [K05418]
  IL2 (105538406): interleukin-2 [K05429]
  IL3 (105531358): interleukin-3 [K04736]
  IL6 (105534984): interleukin-6 isoform X1 [K05405]
  IL4 (105531344): interleukin-4 isoform X1 [K05430]
  IL7 (105545992): interleukin-7 isoform X1 [K05431]
  105533798: interferon alpha [K05414]
  IFNA8 (105533799): interferon alpha-8 [K05414]
  IFNA2 (105533800): interferon alpha-2 [K05414]
  IFNA6 (105537891): interferon alpha-6 [K05414]
  105537892: interferon alpha [K05414]
  105537894: interferon alpha [K05414]
  IFNB1 (105545746): interferon beta [K05415]
  EPO (105543667): erythropoietin isoform X1 [K05437]
  CSF3 (105553051): granulocyte colony-stimulating factor isoform X1 [K05423]
  GHR (105529330): growth hormone receptor isoform X1 [K05080]
  PRLR (105531227): prolactin receptor [K05081]
  OSMR (105529089): oncostatin-M-specific receptor subunit beta isoform X1 [K05057]
  IL2RA (105535718): interleukin-2 receptor subunit alpha isoform X1 [K05068]
  IL2RB (105538904): interleukin-2 receptor subunit beta isoform X1 [K05069]
  IL2RG (105548157): cytokine receptor common subunit gamma isoform X1 [K05070]
  IL3RA (105554243): interleukin-3 receptor subunit alpha [K04737]
  IL6R (105544816): interleukin-6 receptor subunit alpha isoform X1 [K05055]
  IL4R (105541484): interleukin-4 receptor subunit alpha [K05071]
  IL7R (105555430): interleukin-7 receptor subunit alpha [K05072]
  105546382: interferon receptor 1 [K05130]
  IFNAR1 (105553144): interferon alpha/beta receptor 1 [K05130]
  IFNAR2 (105546376): interferon alpha/beta receptor 2 [K05131]
  105533027: erythropoietin receptor [K05079]
  105550189: erythropoietin receptor-like [K05079]
  CSF3R (105545944): granulocyte colony-stimulating factor receptor isoform X1 [K05061]
  JAK1 (105543512): tyrosine-protein kinase JAK1 [K11217; EC 2.7.10.2]
  JAK2 (105545438): tyrosine-protein kinase JAK2 isoform X1 [K04447; EC 2.7.10.2]
  JAK3 (105547548): tyrosine-protein kinase JAK3 [K11218; EC 2.7.10.2]
  COL1A1 (105553265): collagen alpha-1(I) chain [K06236]
  COL1A2 (105535560): collagen alpha-2(I) chain isoform X1 [K06236]
  COL2A1 (105544943): collagen alpha-1(II) chain isoform X1 [K19719]
  COL4A1 (105546552): collagen alpha-1(IV) chain [K06237]
  COL4A2 (105546564): collagen alpha-2(IV) chain [K06237]
  COL4A6 (105541413): collagen alpha-6(IV) chain isoform X1 [K06237]
  COL4A5 (105541512): collagen alpha-5(IV) chain [K06237]
  COL4A3 (105543172): collagen alpha-3(IV) chain [K06237]
  COL4A4 (105543173): collagen alpha-4(IV) chain [K06237]
  COL6A2 (105551554): collagen alpha-2(VI) chain isoform X1 [K06238]
  COL6A1 (105551555): collagen alpha-1(VI) chain [K06238]
  COL6A3 (105539834): collagen alpha-3(VI) chain isoform X1 [K06238]
  105538157: collagen alpha-4(VI) chain-like [K06238]
  COL6A5 (105538158): collagen alpha-5(VI) chain isoform X1 [K06238]
  COL6A6 (105538159): collagen alpha-6(VI) chain [K06238]
  COL9A1 (105531466): collagen alpha-1(IX) chain isoform X1 [K08131]
  COL9A3 (105548366): collagen alpha-3(IX) chain [K08131]
  COL9A2 (105537944): collagen alpha-2(IX) chain [K08131]
  LAMA2 (105551977): laminin subunit alpha-2 [K05637]
  LAMA1 (105549719): LOW QUALITY PROTEIN: laminin subunit alpha-1 [K05637]
  LAMA3 (105545233): laminin subunit alpha-3 isoform X1 [K06240]
  LAMA5 (105548407): LOW QUALITY PROTEIN: laminin subunit alpha-5 [K06240]
  LAMA4 (105532439): laminin subunit alpha-4 isoform X1 [K06241]
  LAMB1 (105544087): laminin subunit beta-1 isoform X1 [K05636]
  LAMB2 (105540363): laminin subunit beta-2 [K06243]
  LAMB3 (105536421): laminin subunit beta-3 [K06244]
  LAMB4 (105544107): laminin subunit beta-4 [K06245]
  LAMC1 (105550421): laminin subunit gamma-1 [K05635]
  LAMC2 (105550424): laminin subunit gamma-2 [K06246]
  LAMC3 (105532867): laminin subunit gamma-3 [K06247]
  CHAD (105553257): chondroadherin [K06248]
  RELN (105543273): reelin [K06249; EC 3.4.21.-]
  THBS1 (105546194): thrombospondin-1 [K16857]
  THBS2 (105553558): thrombospondin-2 [K04659]
  COMP (105547095): cartilage oligomeric matrix protein isoform X1 [K04659]
  THBS4 (105548283): thrombospondin-4 [K04659]
  THBS3 (105544845): thrombospondin-3 isoform X1 [K04659]
  FN1 (105528087): fibronectin [K05717]
  SPP1 (105547229): osteopontin isoform X1 [K06250]
  VTN (105552039): vitronectin isoform X1 [K06251]
  TNXB (105531513): tenascin-X [K06252]
  TNC (105552734): tenascin isoform X1 [K06252]
  TNN (105540723): tenascin-N [K06252]
  TNR (105540726): tenascin-R [K06252]
  VWF (105541774): von Willebrand factor [K03900]
  IBSP (105547231): bone sialoprotein 2 [K06253]
  ITGA1 (105552123): integrin alpha-1 [K06480]
  ITGA2 (105552128): integrin alpha-2 [K06481]
  ITGA2B (105543805): integrin alpha-IIb [K06476]
  ITGA3 (105553271): integrin alpha-3 isoform X1 [K06482]
  ITGA4 (105553874): integrin alpha-4 [K06483]
  ITGA5 (105548552): integrin alpha-5 [K06484]
  ITGA6 (105548065): integrin alpha-6 isoform X1 [K06485]
  ITGA7 (105532010): integrin alpha-7 isoform X1 [K06583]
  ITGA8 (105530532): integrin alpha-8 isoform X1 [K06584]
  ITGA9 (105553436): integrin alpha-9 [K06585]
  ITGA10 (105550282): integrin alpha-10 isoform X1 [K06586]
  ITGA11 (105530986): integrin alpha-11 isoform X1 [K06587]
  ITGAV (105553894): integrin alpha-V isoform X1 [K06487]
  ITGB1 (105549004): integrin beta-1 [K05719]
  ITGB3 (105534546): integrin beta-3 isoform X1 [K06493]
  ITGB4 (105528575): integrin beta-4 [K06525]
  ITGB5 (105533226): integrin beta-5 [K06588]
  ITGB6 (105547780): integrin beta-6 isoform X1 [K06589]
  ITGB7 (105555020): integrin beta-7 [K06590]
  ITGB8 (105534972): integrin beta-8 isoform X1 [K06591]
  PTK2 (105546847): focal adhesion kinase 1 [K05725; EC 2.7.10.2]
  PIK3CA (105539923): phosphatidylinositol 4,5-bisphosphate 3-kinase catalytic subunit alpha isoform [K00922; EC 2.7.1.153]
  PIK3CB (105552763): phosphatidylinositol 4,5-bisphosphate 3-kinase catalytic subunit beta isoform [K00922; EC 2.7.1.153]
  PIK3CD (105549588): phosphatidylinositol 4,5-bisphosphate 3-kinase catalytic subunit delta isoform [K00922; EC 2.7.1.153]
  PIK3R2 (105547376): phosphatidylinositol 3-kinase regulatory subunit beta [K02649]
  PIK3R1 (105543389): phosphatidylinositol 3-kinase regulatory subunit alpha isoform X1 [K02649]
  PIK3R3 (105531763): phosphatidylinositol 3-kinase regulatory subunit gamma isoform X1 [K02649]
  F2R (105551619): proteinase-activated receptor 1 [K03914]
  CHRM1 (105549065): muscarinic acetylcholine receptor M1 [K04129]
  CHRM2 (105550540): muscarinic acetylcholine receptor M2 [K04130]
  LPAR1 (105529288): lysophosphatidic acid receptor 1 isoform X1 [K04289]
  LPAR2 (105547339): lysophosphatidic acid receptor 2 [K04291]
  LPAR3 (105541201): lysophosphatidic acid receptor 3 [K04294]
  LPAR4 (105530242): lysophosphatidic acid receptor 4 [K04275]
  LPAR5 (105541792): lysophosphatidic acid receptor 5 [K08390]
  LPAR6 (105552838): lysophosphatidic acid receptor 6 [K04273]
  GNB1 (105544663): guanine nucleotide-binding protein G(I)/G(S)/G(T) subunit beta-1 isoform X1 [K04536]
  GNB2 (105543670): guanine nucleotide-binding protein G(I)/G(S)/G(T) subunit beta-2 [K04537]
  GNB3 (105541805): guanine nucleotide-binding protein G(I)/G(S)/G(T) subunit beta-3 isoform X1 [K07825]
  GNB4 (105539926): guanine nucleotide-binding protein subunit beta-4 [K04538]
  GNB5 (105544043): LOW QUALITY PROTEIN: guanine nucleotide-binding protein subunit beta-5 [K04539]
  GNG2 (105553607): guanine nucleotide-binding protein G(I)/G(S)/G(O) subunit gamma-2 isoform X1 [K07826]
  GNG3 (105549051): guanine nucleotide-binding protein G(I)/G(S)/G(O) subunit gamma-3 [K04540]
  105550079: guanine nucleotide-binding protein G(I)/G(S)/G(O) subunit gamma-7-like [K04347]
  GNG12 (105550105): guanine nucleotide-binding protein G(I)/G(S)/G(O) subunit gamma-12 [K04347]
  GNGT1 (105535557): guanine nucleotide-binding protein G(T) subunit gamma-T1 [K04548]
  GNGT2 (105553288): guanine nucleotide-binding protein G(I)/G(S)/G(O) subunit gamma-T2 [K04549]
  PIK3CG (105544111): phosphatidylinositol 4,5-bisphosphate 3-kinase catalytic subunit gamma isoform [K21289; EC 2.7.1.153]
  PIK3R6 (105534427): phosphoinositide 3-kinase regulatory subunit 6 isoform X1 [K21290]
  PIK3R5 (105534428): phosphoinositide 3-kinase regulatory subunit 5 [K21290]
  PDPK1 (105541556): LOW QUALITY PROTEIN: 3-phosphoinositide-dependent protein kinase 1 [K06276; EC 2.7.11.1]
  STK11 (105551941): serine/threonine-protein kinase STK11 isoform X1 [K07298; EC 2.7.11.1]
  PRKAA2 (105534954): 5'-AMP-activated protein kinase catalytic subunit alpha-2 [K07198; EC 2.7.11.31]
  PRKAA1 (105529209): 5'-AMP-activated protein kinase catalytic subunit alpha-1 [K07198; EC 2.7.11.31]
  DDIT4 (105547479): DNA damage-inducible transcript 4 protein [K08270]
  TSC1 (105542939): hamartin isoform X1 [K07206]
  TSC2 (105529748): tuberin isoform X1 [K07207]
  RHEB (105542689): GTP-binding protein Rheb isoform X1 [K07208]
  MLST8 (105529753): target of rapamycin complex subunit LST8 [K08266]
  MTOR (105551388): serine/threonine-protein kinase mTOR [K07203; EC 2.7.11.1]
  RPTOR (105530212): regulatory-associated protein of mTOR [K07204]
  EIF4E (105532368): LOW QUALITY PROTEIN: eukaryotic translation initiation factor 4E [K03259]
  EIF4E2 (105539799): eukaryotic translation initiation factor 4E type 2 isoform X1 [K03259]
  EIF4E1B (105546726): eukaryotic translation initiation factor 4E type 1B [K03259]
  RPS6KB1 (105539063): ribosomal protein S6 kinase beta-1 isoform X1 [K04688; EC 2.7.11.1]
  RPS6KB2 (105544470): ribosomal protein S6 kinase beta-2 [K04688; EC 2.7.11.1]
  EIF4B (105528270): eukaryotic translation initiation factor 4B [K03258]
  105541827: eukaryotic translation initiation factor 4B [K03258]
  RPS6 (105548579): 40S ribosomal protein S6 isoform X1 [K02991]
  PRKCA (105548239): protein kinase C alpha type [K02677; EC 2.7.11.13]
  PKN1 (105540986): serine/threonine-protein kinase N1 [K06071; EC 2.7.11.13]
  PKN2 (105541172): serine/threonine-protein kinase N2 isoform X1 [K23691; EC 2.7.11.13]
  PKN3 (105545609): serine/threonine-protein kinase N3 [K23692; EC 2.7.11.13]
  SGK1 (105547766): serine/threonine-protein kinase Sgk1 isoform X1 [K13302; EC 2.7.11.1]
  SGK2 (105551303): serine/threonine-protein kinase Sgk2 isoform X1 [K13303; EC 2.7.11.1]
  105536987: serine/threonine-protein kinase Sgk3 isoform X1 [K13304; EC 2.7.11.1]
  AKT3 (105540494): RAC-gamma serine/threonine-protein kinase isoform X1 [K04456; EC 2.7.11.1]
  AKT1 (105541755): RAC-alpha serine/threonine-protein kinase [K04456; EC 2.7.11.1]
  AKT2 (105542359): RAC-beta serine/threonine-protein kinase [K04456; EC 2.7.11.1]
  MAGI1 (105539895): membrane-associated guanylate kinase, WW and PDZ domain-containing protein 1 [K05631]
  MAGI2 (105543522): membrane-associated guanylate kinase, WW and PDZ domain-containing protein 2 [K05629]
  PTEN (105546962): phosphatidylinositol 3,4,5-trisphosphate 3-phosphatase and dual-specificity protein phosphatase PTEN [K01110; EC 3.1.3.16, 3.1.3.48, 3.1.3.67]
  THEM4 (105534708): acyl-coenzyme A thioesterase THEM4 [K16339; EC 3.1.2.2]
  PPP2CA (105531324): serine/threonine-protein phosphatase 2A catalytic subunit alpha isoform [K04382; EC 3.1.3.16]
  PPP2CB (105537996): serine/threonine-protein phosphatase 2A catalytic subunit beta isoform [K04382; EC 3.1.3.16]
  PPP2R1A (105528891): serine/threonine-protein phosphatase 2A 65 kDa regulatory subunit A alpha isoform [K03456]
  PPP2R1B (105537397): serine/threonine-protein phosphatase 2A 65 kDa regulatory subunit A beta isoform isoform X1 [K03456]
  PPP2R2D (105540292): serine/threonine-protein phosphatase 2A 55 kDa regulatory subunit B delta isoform isoform X1 [K04354]
  PPP2R2B (105554910): serine/threonine-protein phosphatase 2A 55 kDa regulatory subunit B beta isoform isoform X1 [K04354]
  PPP2R2A (105542334): serine/threonine-protein phosphatase 2A 55 kDa regulatory subunit B alpha isoform isoform X1 [K04354]
  PPP2R2C (105555283): protein phosphatase 2, regulatory subunit B, gamma isoform X1 [K04354]
  PPP2R3A (105553868): serine/threonine-protein phosphatase 2A regulatory subunit B'' subunit alpha isoform X1 [K11583]
  PPP2R3C (105550174): serine/threonine-protein phosphatase 2A regulatory subunit B'' subunit gamma [K11583]
  105551588: serine/threonine-protein phosphatase 2A 56 kDa regulatory subunit gamma isoform-like isoform X1 [K11584]
  PPP2R5C (105547866): serine/threonine-protein phosphatase 2A 56 kDa regulatory subunit gamma isoform isoform X1 [K11584]
  PPP2R5A (105536391): serine/threonine-protein phosphatase 2A 56 kDa regulatory subunit alpha isoform [K11584]
  PPP2R5B (105549120): serine/threonine-protein phosphatase 2A 56 kDa regulatory subunit beta isoform [K11584]
  PPP2R5D (105544321): serine/threonine-protein phosphatase 2A 56 kDa regulatory subunit delta isoform isoform X1 [K11584]
  PPP2R5E (105538435): serine/threonine-protein phosphatase 2A 56 kDa regulatory subunit epsilon isoform isoform X1 [K11584]
  HSP90AA1 (105547864): heat shock protein HSP 90-alpha [K04079]
  HSP90AB1 (105544357): heat shock protein HSP 90-beta isoform X1 [K04079]
  HSP90B1 (105536204): endoplasmin [K09487]
  CDC37 (105549814): hsp90 co-chaperone Cdc37 isoform X1 [K09554]
  CRTC2 (105554056): CREB-regulated transcription coactivator 2 isoform X1 [K16333]
  PHLPP2 (105537203): PH domain leucine-rich repeat-containing protein phosphatase 2 isoform X1 [K16340; EC 3.1.3.16]
  TCL1A (105547904): T-cell leukemia/lymphoma protein 1A isoform X1 [K10167]
  TCL1B (105547905): T-cell leukemia/lymphoma protein 1B [K16836]
  MTCP1 (105533483): protein p13 MTCP-1 [K16837]
  NOS3 (105542707): nitric oxide synthase, endothelial isoform X1 [K13242; EC 1.14.13.39]
  BRCA1 (105553071): breast cancer type 1 susceptibility protein [K10605; EC 2.3.2.27]
  GSK3B (105544615): glycogen synthase kinase-3 beta isoform X1 [K03083; EC 2.7.11.26]
  GYS2 (105531538): glycogen [starch] synthase, liver isoform X1 [K00693; EC 2.4.1.11]
  GYS1 (105539163): glycogen [starch] synthase, muscle isoform X1 [K00693; EC 2.4.1.11]
  PCK2 (105532712): phosphoenolpyruvate carboxykinase [GTP], mitochondrial isoform X1 [K01596; EC 4.1.1.32]
  PCK1 (105538322): phosphoenolpyruvate carboxykinase, cytosolic [GTP] [K01596; EC 4.1.1.32]
  G6PC2 (105545290): glucose-6-phosphatase 2 [K01084; EC 3.1.3.9]
  G6PC1 (105552932): glucose-6-phosphatase [K01084; EC 3.1.3.9]
  G6PC3 (105543793): glucose-6-phosphatase 3 isoform X1 [K01084; EC 3.1.3.9]
  MYC (105537628): myc proto-oncogene protein [K04377]
  CCND1 (105544506): G1/S-specific cyclin-D1 [K04503]
  CDKN1A (105544234): LOW QUALITY PROTEIN: cyclin-dependent kinase inhibitor 1 [K06625]
  CDKN1B (105549206): cyclin-dependent kinase inhibitor 1B isoform X1 [K06624]
  CDK2 (105531943): cyclin-dependent kinase 2 isoform X1 [K02206; EC 2.7.11.22]
  CDK4 (105545589): cyclin-dependent kinase 4 isoform X1 [K02089; EC 2.7.11.22]
  CDK6 (105552568): cyclin-dependent kinase 6 [K02091; EC 2.7.11.22]
  CCND2 (105551132): G1/S-specific cyclin-D2 isoform X1 [K10151]
  CCND3 (105544297): G1/S-specific cyclin-D3 isoform X1 [K10152]
  CCNE2 (105538723): G1/S-specific cyclin-E2 isoform X1 [K06626]
  CCNE1 (105550361): G1/S-specific cyclin-E1 isoform X1 [K06626]
  FOXO3 (105536576): forkhead box protein O3 [K09408]
  RBL2 (105545612): retinoblastoma-like protein 2 [K16332]
  FASLG (105554126): tumor necrosis factor ligand superfamily member 6 isoform X1 [K04389]
  BCL2L11 (105540034): bcl-2-like protein 11 isoform X1 [K16341]
  YWHAB (105552102): 14-3-3 protein beta/alpha [K16197]
  105553393: LOW QUALITY PROTEIN: 14-3-3 protein beta/alpha [K16197]
  YWHAZ (105542098): 14-3-3 protein zeta/delta isoform X1 [K16197]
  YWHAQ (105528530): 14-3-3 protein theta isoform X1 [K16197]
  YWHAE (105553496): 14-3-3 protein epsilon isoform X1 [K06630]
  YWHAH (105538952): 14-3-3 protein eta isoform X1 [K16198]
  YWHAG (105536867): 14-3-3 protein gamma [K16198]
  BAD (105549098): bcl2-associated agonist of cell death [K02158]
  BCL2L1 (105539496): bcl-2-like protein 1 isoform X1 [K04570]
  BCL2 (105535165): apoptosis regulator Bcl-2 isoform X1 [K02161]
  CASP9 (105549432): caspase-9 isoform X1 [K04399; EC 3.4.22.62]
  CREB1 (105549382): cyclic AMP-responsive element-binding protein 1 isoform X1 [K05870]
  ATF2 (105548041): cyclic AMP-dependent transcription factor ATF-2 isoform X1 [K04450]
  ATF4 (105538852): cyclic AMP-dependent transcription factor ATF-4 isoform X1 [K04374]
  CREB3 (105539715): cyclic AMP-responsive element-binding protein 3 [K09048]
  CREB3L4 (105554054): cyclic AMP-responsive element-binding protein 3-like protein 4 [K09048]
  CREB3L1 (105554841): cyclic AMP-responsive element-binding protein 3-like protein 1 [K09048]
  CREB3L3 (105530028): LOW QUALITY PROTEIN: cyclic AMP-responsive element-binding protein 3-like protein 3 [K09048]
  CREB3L2 (105550535): cyclic AMP-responsive element-binding protein 3-like protein 2 [K09048]
  CREB5 (105533710): cyclic AMP-responsive element-binding protein 5 isoform X1 [K09047]
  ATF6B (105531497): cyclic AMP-dependent transcription factor ATF-6 beta isoform X1 [K09049]
  MCL1 (105534759): induced myeloid leukemia cell differentiation protein Mcl-1 isoform X1 [K02539]
  RXRA (105547812): retinoic acid receptor RXR-alpha isoform X1 [K08524]
  NR4A1 (105555401): nuclear receptor subfamily 4 group A member 1 isoform X1 [K04465]
  IKBKG (105534277): LOW QUALITY PROTEIN: NF-kappa-B essential modulator [K07210]
  CHUK (105537745): inhibitor of nuclear factor kappa-B kinase subunit alpha [K04467; EC 2.7.11.10]
  IKBKB (105554929): inhibitor of nuclear factor kappa-B kinase subunit beta [K07209; EC 2.7.11.10]
  RELA (105528449): transcription factor p65 isoform X1 [K04735]
  NFKB1 (105548314): nuclear factor NF-kappa-B p105 subunit isoform X1 [K02580]
  MYB (105547759): transcriptional activator Myb [K09420]
  MDM2 (105537114): E3 ubiquitin-protein ligase Mdm2 isoform X1 [K06643; EC 2.3.2.27]
  TP53 (105549866): cellular tumor antigen p53 isoform X1 [K04451]

## Compounds on the reference map, across all species
AMP; Nitric oxide; 1-Phosphatidyl-D-myo-inositol 4,5-bisphosphate; Phosphatidylinositol-3,4,5-trisphosphate

The pathway described above: PI3K-Akt signaling pathway - Mandrillus leucophaeus (drill)
KEGG pathway mleu04151
Class: Environmental Information Processing > Signal transduction

The phosphatidylinositol 3' -kinase(PI3K)-Akt signaling pathway is activated by many types of cellular stimuli or toxic insults and regulates fundamental cellular functions such as transcription, translation, proliferation, growth, and survival. The binding of growth factors to their receptor tyrosine kinase (RTK) or G protein-coupled receptors (GPCR) stimulates class Ia and Ib PI3K isoforms, respectively. PI3K catalyzes the production of phosphatidylinositol-3,4,5-triphosphate (PIP3) at the cell membrane. PIP3 in turn serves as a second messenger that helps to activate Akt. Once active, Akt can control key cellular processes by phosphorylating substrates involved in apoptosis, protein synthesis, metabolism, and cell cycle.

## Related pathways
  Glycolysis / Gluconeogenesis; MAPK signaling pathway; ErbB signaling pathway; Chemokine signaling pathway; NF-kappa B signaling pathway; FoxO signaling pathway; Cell cycle; p53 signaling pathway; mTOR signaling pathway; Apoptosis; VEGF signaling pathway; Focal adhesion; Toll-like receptor signaling pathway; JAK-STAT signaling pathway; B cell receptor signaling pathway; Insulin signaling pathway
